Organism: Homo sapiens
Evidence: text mining, prediction, high-throughput screens or automatic expansion of pathway diagrams; not curated as such by hand

Text-mined or predicted regulation:
1. Transcription factors without a cited paper, each regulates transcription of [this gene product]: E2F1, EGR1, ETS1, FOXA1 [PAZAR, DoRothEA confidence D]; ZNF274 [ReMap, DoRothEA confidence D]

Target: ZNF283
Identifier: Q8N7M2
Protein name: Zinc finger protein 283